Protein translocation > nucleus > nucleocytoplasmic transport > cargo receptor activities > export karyopherin (XPO1)
Actinidia chinensis, MapMan bin assignment (PLAZA 5.0)

Identifier: 23.5.1.2.9
Parent bin: Protein translocation > nucleus > nucleocytoplasmic transport > cargo receptor activities

Genes assigned to this bin (4):
Actinidia08741 Actinidia18700 Actinidia28262 Actinidia34303
